Lipid metabolism > lipid trafficking > endoplasmic reticulum-plasma membrane lipid transfer
Elaeis guineensis, MapMan bin assignment (PLAZA 5.0)

Identifier: 5.8.1
Parent bin: Lipid metabolism > lipid trafficking
Child terms with annotated genes: Lipid metabolism > lipid trafficking > endoplasmic reticulum-plasma membrane lipid transfer > lipid transfer protein (ORP3a) (3); Lipid metabolism > lipid trafficking > endoplasmic reticulum-plasma membrane lipid transfer > endoplasmic reticulum-plasma membrane tethering protein (SYTa/b/c) (5)

Lipid metabolism > lipid trafficking > endoplasmic reticulum-plasma membrane lipid transfer > lipid transfer protein (ORP3a) (3):
p5.00_sc00069_p0051, p5.00_sc02348_p0001, p5.00_sc00099_p0034

Lipid metabolism > lipid trafficking > endoplasmic reticulum-plasma membrane lipid transfer > endoplasmic reticulum-plasma membrane tethering protein (SYTa/b/c) (5):
p5.00_sc00075_p0101 p5.00_sc00071_p0098 p5.00_sc00014_p0075 p5.00_sc00013_p0183 p5.00_sc00205_p0036
